One subsystem of AGORA2 Klebsiella pneumoniae ERR2221118, a genome-scale metabolic model of Klebsiella pneumoniae ERR2221118, version 2.01: 15 reactions and 20 genes.
Reactions are grouped by the subsystem they have in other AGORA2 strains.

- 3-Hydroxyphenylacetate + H+ + NADH + O2 -> (3,4-dihydroxyphenyl)acetate + H2O + NAD+ in the cytoplasm. 3-Hydroxyphenylacetate,NADH:oxygen oxidoreductase (3-hydroxylating) (EC 1.14.13.3), encoded by ERR2221118.contigs.RAST.CDS.672.
- (3,4-dihydroxyphenyl)acetate + O2 -> 5-Carboxymethyl-2-hydroxymuconate semialdehyde + H+ in the cytoplasm. 3,4-dihydroxyphenylacetate 2,3-dioxygenase (EC 1.13.11.15), encoded by ERR2221118.contigs.RAST.CDS.678.
- 5-Carboxymethyl-2-hydroxymuconate semialdehyde + H2O + NAD+ -> 5-Carboxymethyl-2-hydroxymuconate + 2 H+ + NADH in the cytoplasm. 4 carboxy 2 hydroxymuconate 6 semialdehyde dehydrogenase (EC 1.1.1.312), encoded by ERR2221118.contigs.RAST.CDS.679.
- 5-Carboxymethyl-2-hydroxymuconate <-> 5-Carboxy-2-oxohept-3-enedioate in the cytoplasm. 5 carboxymethyl 2 hydroxymuconate delta isomerase (EC 5.3.3.10), encoded by ERR2221118.contigs.RAST.CDS.677.
- 5-Carboxy-2-oxohept-3-enedioate + H+ -> 2-Hydroxyhepta-2-4-dienedioate + CO2 in the cytoplasm. 5 carboxy 2 oxohept 3 enedioate decarboxylation (EC 4.1.1.68), encoded by ERR2221118.contigs.RAST.CDS.681 or ERR2221118.contigs.RAST.CDS.680.
- 2-Hydroxyhepta-2-4-dienedioate <-> 2-Oxohept-3-ene-1,7-dioate in the cytoplasm. 2-hydroxyhepta-2,4-diene-1,7-dioate isomerase (EC 4.1.1.68), encoded by ERR2221118.contigs.RAST.CDS.681 or ERR2221118.contigs.RAST.CDS.680.
- 2-Oxohept-3-ene-1,7-dioate + H2O -> 2,4-Dihydroxyhept-2-enedioate in the cytoplasm. 2-oxo-hept-3-ene-1,7-dioate hydratase (EC 4.2.1.-), encoded by ERR2221118.contigs.RAST.CDS.676.
- 2,4-Dihydroxyhept-2-enedioate -> Pyruvate + Succinic semialdehyde in the cytoplasm. 2,4-dihydroxyhept-2-ene-1,7-dioic acid aldolase (EC 4.1.2.52), encoded by ERR2221118.contigs.RAST.CDS.675.
- 4-hydroxyphenylacetate + H+ + NADH + O2 -> (3,4-dihydroxyphenyl)acetate + H2O + NAD+ in the cytoplasm. 4-hydroxyphenylacetate,nadh[c]:oxygen oxidoreductase (3-hydroxylating) (EC 1.14.13.3), encoded by ERR2221118.contigs.RAST.CDS.672.
- H2O + methylammonium + O2 -> formaldehyde + Hydrogen peroxide + Ammonium in the cytoplasm. Methylamine Oxidase (EC 1.4.3.6), no gene assigned.
- NAD+ + Prephenate -> 3-(4-hydroxyphenyl)pyruvate + CO2 + NADH in the cytoplasm. prephenate dehydrogenase (EC 1.3.1.12), encoded by ERR2221118.contigs.RAST.CDS.4193.
- 3-(4-hydroxyphenyl)pyruvate + O2 -> CO2 + homogentisate in the cytoplasm. 4-Hydroxyphenylpyruvate:Oxygen Oxidoreductase (EC 1.13.11.27), encoded by ERR2221118.contigs.RAST.CDS.3423.
- 2-Oxoglutarate + L-tyrosine <-> 3-(4-hydroxyphenyl)pyruvate + L-glutamate in the cytoplasm. Tyrosine Transaminase (EC 2.6.1.1, 2.6.1.5, 2.6.1.57, 2.6.1.9), encoded by ERR2221118.contigs.RAST.CDS.789 or ERR2221118.contigs.RAST.CDS.788 or ERR2221118.contigs.RAST.CDS.8 or ERR2221118.contigs.RAST.CDS.3177 or ERR2221118.contigs.RAST.CDS.5216 or ERR2221118.contigs.RAST.CDS.2790 or ERR2221118.contigs.RAST.CDS.2794 or ERR2221118.contigs.RAST.CDS.1581 or (unknown gene and ERR2221118.contigs.RAST.CDS.939).
- NADP+ + Prephenate -> 3-(4-hydroxyphenyl)pyruvate + CO2 + NADPH in the cytoplasm. PrephenateNADP+ oxidoreductase(decarboxylating) (EC 1.3.1.13), encoded by ERR2221118.contigs.RAST.CDS.4193.
- H2O + O2 + Tyramine -> (4-hydroxyphenyl)acetaldehyde + Hydrogen peroxide + Ammonium in the cytoplasm. Tyramine:Oxygen Oxidoreductase (Deaminating) (Flavin-Containing) (Cytosol) (EC 1.4.3.21, 1.4.3.4, 1.4.9.2, 1.4.99.4), encoded by ERR2221118.contigs.RAST.CDS.2832.

Genes: ERR2221118.contigs.RAST.CDS.3423, ERR2221118.contigs.RAST.CDS.672, ERR2221118.contigs.RAST.CDS.679, ERR2221118.contigs.RAST.CDS.681, ERR2221118.contigs.RAST.CDS.680, ERR2221118.contigs.RAST.CDS.677, ERR2221118.contigs.RAST.CDS.675, ERR2221118.contigs.RAST.CDS.678, ERR2221118.contigs.RAST.CDS.676, ERR2221118.contigs.RAST.CDS.4193, ERR2221118.contigs.RAST.CDS.2832, ERR2221118.contigs.RAST.CDS.789, ERR2221118.contigs.RAST.CDS.788, ERR2221118.contigs.RAST.CDS.8, ERR2221118.contigs.RAST.CDS.3177, ERR2221118.contigs.RAST.CDS.5216, ERR2221118.contigs.RAST.CDS.2790, ERR2221118.contigs.RAST.CDS.2794, ERR2221118.contigs.RAST.CDS.1581, ERR2221118.contigs.RAST.CDS.939

Subsystem: Tyrosine metabolism